Organism: Pontimonas salivibrio CL-TW6, genome GCF_002950575.1 (Actinomycetota); 4 of 8 orthologous groups of one pathway present.

- PlsC, 1-acyl-sn-glycerol-3-phosphate acyltransferase (COG0204; EC 2.3.1.51): C3B54_RS00360 (WP_104912740.1, 236 aa), C3B54_RS02840 (WP_104913152.1, 241 aa), C3B54_RS04760 (WP_104913476.1, 227 aa)
  a 1-acyl-sn-glycero-3-phosphate + an acyl-CoA = a 1,2-diacyl-sn-glycero-3-phosphate + CoA
- CdsA, CDP-diglyceride synthetase (COG0575; EC 2.7.7.41): C3B54_RS03020 (WP_104913180.1, 318 aa)
  a 1,2-diacyl-sn-glycero-3-phosphate + CTP + H(+) = a CDP-1,2-diacyl-sn-glycerol + diphosphate
- Cls, Phosphatidylserine/phosphatidylglycerophosphate/cardiolipin synthase (COG1502; EC 2.7.8.8): C3B54_RS08650 (WP_104914138.1, 518 aa)
  a CDP-1,2-diacyl-sn-glycerol + L-serine = a 1,2-diacyl-sn-glycero-3-phospho-L-serine + CMP + H(+)
- PgsA, Phosphatidylglycerophosphate synthase (COG0558; EC 2.7.8.5): C3B54_RS03470 (WP_104913258.1, 247 aa), C3B54_RS04715 (WP_104913469.1, 207 aa), C3B54_RS06815 (WP_104913826.1, 234 aa)
  a CDP-1,2-diacyl-sn-glycerol + sn-glycerol 3-phosphate = a 1,2-diacyl-sn-glycero-3-phospho-(1'-sn-glycero-3'-phosphate) + CMP + H(+)
Not found in this genome: PlsB (COG2937), Psd (COG0688), PgpA (COG1267), PgpB (COG0671)

Pathway or system: Phospholipid biosynthesis.
